KDO(2)-lipid A biosynthesis in Thiothrix eikelboomii

Class: Glycolipid biosynthesis. Proteins placed by automatic annotation (unreviewed entries).

Sub-pathway: KDO(2)-lipid A from CMP-3-deoxy-D-manno-octulosonate and lipid IV(A)
Step 3 of 4: Kdo2-lipid IVA acyltransferase (EC 2.3.1.241). Genes: lpxL (SAMN02745130_02232, A0A1T4WZI3)
  an alpha-Kdo-(2->4)-alpha-Kdo-(2->6)-lipid IVA + a fatty acyl-[ACP] = an alpha-Kdo-(2->4)-alpha-Kdo-(2->6)-(acyl)-lipid IVA + holo-[ACP] [RHEA:69396]

Not placed at a step:
Other members. Genes: acpP (SAMN02745130_00800, A0A1T4W1M5)
